Two-component system - Vitreoscilla filiformis
KEGG pathway vff02020
Organism: Vitreoscilla filiformis (Prokaryotes > Bacteria > Betaproteobacteria > Vitreoscilla)
Projected from a reference pathway through KEGG orthologs, so not all of it need apply to this organism.
Class: Environmental Information Processing > Signal transduction

[Interactions and regulation (reference wiring, genes placed by orthology)]
  Orthophosphate is linked to VITFI_CDS1824 [phoR] (relation type not given).
  VITFI_CDS1824 [phoR] activates VITFI_CDS1823 [phoB] by phosphorylation.
  VITFI_CDS1797 [narL] induces expression of VITFI_CDS0376 [fdnG].
  Potassium cation is linked to VITFI_CDS2101 [envZ] (relation type not given).
  VITFI_CDS2101 [envZ] activates VITFI_CDS2102 [ompR] by phosphorylation.
  VITFI_CDS3408 [baeS] activates VITFI_CDS3407 [baeR] by phosphorylation.
  L-Noradrenaline/L-Adrenaline activates VITFI_CDS1225 [qseC].
  VITFI_CDS1225 [qseC] activates VITFI_CDS1224 [qseB] by phosphorylation.
  VITFI_CDS1224 [qseB] induces expression of VITFI_CDS1505 [fliA].
  VITFI_CDS1879 [tctE]/VITFI_CDS2077 [tctE] activates VITFI_CDS2076 [tctD] by phosphorylation.
  VITFI_CDS2076 [tctD] induces expression of VITFI_CDS1881 [tctA]/VITFI_CDS2073 [tctA], VITFI_CDS1880 [tctB]/VITFI_CDS2074 [tctB] and VITFI_CDS2075 [tctC]/VITFI_CDS3343 [tctC].
  VITFI_CDS2061 [glnD] activates VITFI_CDS2478 [glnB].
  VITFI_CDS2478 [glnB] activates VITFI_CDS1860 [glnL].
  VITFI_CDS1860 [glnL] activates VITFI_CDS1859 [glnG] by phosphorylation.
  VITFI_CDS1859 [glnG] induces expression of VITFI_CDS1862 [glnA] group (VITFI_CDS1862 [glnA], VITFI_CDS2201 [glnA], VITFI_CDS2209 [glnA], VITFI_CDS2241 [glnA]).
  Nitrogen is linked to VITFI_CDS1860 [glnL] and VITFI_CDS0564 [ntrY] (relation type not given).
  VITFI_CDS0564 [ntrY] activates VITFI_CDS0563 [ntrX] by phosphorylation.
  VITFI_CDS0563 [ntrX] induces expression of VITFI_CDS1644 [nifA].
  Succinate/(S)-Malate/L-Aspartate is linked to VITFI_CDS3265 [dctB] (relation type not given).
  VITFI_CDS3098 [pilS] activates the complex of VITFI_CDS3097 [pilR] + VITFI_CDS0962 [rpoN] by phosphorylation.
  The complex of VITFI_CDS3097 [pilR] + VITFI_CDS0962 [rpoN] induces expression of VITFI_CDS0742 [pilA].
  L-Noradrenaline/L-Adrenaline is linked to VITFI_CDS1225 [qseC] (relation type not given).
  Hydrogen is linked to the complex of VITFI_CDS2386 [hupU] + VITFI_CDS2385 [hupV] (relation type not given).
  The complex of VITFI_CDS2386 [hupU] + VITFI_CDS2385 [hupV] activates VITFI_CDS2384 [hupT].
  VITFI_CDS2384 [hupT] inhibits VITFI_CDS2388 [hupR] by phosphorylation.
  VITFI_CDS2388 [hupR] induces expression of VITFI_CDS1841 [hyaA], VITFI_CDS1842 [hyaB] and VITFI_CDS1843 [hyaC].
  The complex of VITFI_CDS3070 [pilJ] + VITFI_CDS3069 [chpA] + VITFI_CDS3071 [pilI] activates VITFI_CDS3073 [pilG] and VITFI_CDS3072 [pilH] by phosphorylation.
  The complex of VITFI_CDS1143 [cheA] + VITFI_CDS0861 [mcp] activates VITFI_CDS1142 [cheY] and VITFI_CDS1337 [cheBR]/VITFI_CDS2606 [cheBR] by phosphorylation.
  VITFI_CDS1337 [cheBR]/VITFI_CDS2606 [cheBR] inhibits VITFI_CDS0861 [mcp] by demethylation.
  VITFI_CDS1337 [cheBR]/VITFI_CDS2606 [cheBR] activates VITFI_CDS0861 [mcp] by methylation.
  Succinate/Fumarate is linked to VITFI_CDS1202 [dctS]/VITFI_CDS1446 [dctS] (relation type not given).
  VITFI_CDS1202 [dctS]/VITFI_CDS1446 [dctS] activates VITFI_CDS1201 [dctR]/VITFI_CDS1445 [dctR] by phosphorylation.
  VITFI_CDS1201 [dctR]/VITFI_CDS1445 [dctR] induces expression of VITFI_CDS1203 [dctP] group (VITFI_CDS1203 [dctP], VITFI_CDS1323 [dctP], VITFI_CDS2594 [dctP], VITFI_CDS2595 [dctP], VITFI_CDS3288 [dctP], VITFI_CDS3384 [dctP], VITFI_CDS3385 [dctP], VITFI_CDS3499 [dctP]), VITFI_CDS1204 [dctQ] group (VITFI_CDS1204 [dctQ], VITFI_CDS2592 [dctQ], VITFI_CDS3286 [dctQ], VITFI_CDS3386 [dctQ], VITFI_CDS3500 [dctQ]) and VITFI_CDS1205 [dctM] group (VITFI_CDS1205 [dctM], VITFI_CDS2593 [dctM], VITFI_CDS3287 [dctM], VITFI_CDS3387 [dctM], VITFI_CDS3501 [dctM]).
  VITFI_CDS3266 [aauR] induces expression of VITFI_CDS3260 [aspQ], VITFI_CDS3264 [gltL], VITFI_CDS3263 [gltK], VITFI_CDS3262 [gltJ] and VITFI_CDS3259 [gltI]/VITFI_CDS3261 [gltI].

[Genes]
  VITFI_CDS1824: Histidine kinase sensor [K07636; EC 2.7.13.3]
  VITFI_CDS1823: two-component system response regulator [K07657]
  VITFI_CDS1818: phosphate ABC transporter substrate-binding protein [K02040]
  VITFI_CDS2101: two-component system sensor histidine kinase [K07638; EC 2.7.13.3]
  VITFI_CDS2102: two-component system response regulator [K07659]
  VITFI_CDS0452: serine peptidase [K04771; EC 3.4.21.107]
  VITFI_CDS3503: 2-alkenal reductase [K04771; EC 3.4.21.107]
  VITFI_CDS0934: histidine kinase [K07641; EC 2.7.13.3]
  VITFI_CDS3408: two-component system sensor histidine kinase [K07642; EC 2.7.13.3]
  VITFI_CDS3407: two-component system response regulator [K07664]
  VITFI_CDS1225: two-component system sensor histidine kinase [K07645; EC 2.7.13.3]
  VITFI_CDS1224: two-component system response regulator [K07666]
  VITFI_CDS1505: flagellar biosynthesis protein FliA [K02405]
  VITFI_CDS1879: uncharacterized protein [K07649; EC 2.7.13.3]
  VITFI_CDS2077: Histidine kinase [K07649; EC 2.7.13.3]
  VITFI_CDS2076: two-component system response regulator [K07774]
  VITFI_CDS1881: hypothetical protein [K07793]
  VITFI_CDS2073: tripartite tricarboxylate transporter TctA [K07793]
  VITFI_CDS1880: membrane protein [K07794]
  VITFI_CDS2074: tripartite tricarboxylate transporter TctB [K07794]
  VITFI_CDS2075: C4-dicarboxylate ABC transporter substrate-binding protein [K07795]
  VITFI_CDS3343: twin-arginine translocation pathway signal protein [K07795]
  VITFI_CDS0072: chromosomal replication initiator protein DnaA [K02313]
  VITFI_CDS2969: aldolase [K01644; EC 4.1.3.34]
  VITFI_CDS2997: two-component system response regulator [K08083]
  VITFI_CDS0042: ABC transporter ATP-binding protein [K09697; EC 7.2.2.4]
  VITFI_CDS0041: sodium ABC transporter permease [K09696]
  VITFI_CDS1797: transcriptional regulator [K07684]
  VITFI_CDS0376: Formate dehydrogenase molybdopterin oxidoreductase [K08348; EC 1.17.5.3]
  VITFI_CDS2043: two-component system sensor histidine kinase [K07675; EC 2.7.13.3]
  VITFI_CDS2782: Histidine kinase [K07675; EC 2.7.13.3]
  VITFI_CDS0193: LuxR family transcriptional regulator [K20264]
  VITFI_CDS2042: LuxR family transcriptional regulator [K20264]
  VITFI_CDS2781: LuxR family transcriptional regulator [K07689]
  VITFI_CDS2061: [Protein-PII] uridylyltransferase PII uridylyl-transferase [K00990; EC 2.7.7.59]
  VITFI_CDS2478: Regulatory protein P-II for glutamine synthetase [K04751]
  VITFI_CDS1860: histidine kinase [K07708; EC 2.7.13.3]
  VITFI_CDS1859: chemotaxis protein CheY [K07712]
  VITFI_CDS1862: Glutamate--ammonia ligase [K01915; EC 6.3.1.2]
  VITFI_CDS2201: glutamine synthetase [K01915; EC 6.3.1.2]
  VITFI_CDS2209: glutamine synthetase [K01915; EC 6.3.1.2]
  VITFI_CDS2241: hypothetical protein [K01915; EC 6.3.1.2]
  VITFI_CDS0564: Histidine kinase [K13598; EC 2.7.13.3]
  VITFI_CDS0563: XRE family transcriptional regulator [K13599]
  VITFI_CDS1644: nif-specific transcriptional activator NifA [K02584]
  VITFI_CDS1170: acetyl-CoA acetyltransferase [K00626; EC 2.3.1.9]
  VITFI_CDS1506: Acetyl-CoA C-acetyltransferase 3-ketoacyl-CoA thiolase [K00626; EC 2.3.1.9]
  VITFI_CDS2052: Acetyl-CoA C-acetyltransferase [K00626; EC 2.3.1.9]
  VITFI_CDS3129: acetyl-CoA acetyltransferase [K00626; EC 2.3.1.9]
  VITFI_CDS3265: histidine kinase [K10125; EC 2.7.13.3]
  VITFI_CDS0206: C4-dicarboxylate transport protein [K11103]
  VITFI_CDS3098: Histidine kinase [K02668; EC 2.7.13.3]
  VITFI_CDS3097: Fis family transcriptional regulator [K02667]
  VITFI_CDS0962: RNA polymerase sigma-54 factor [K03092]
  VITFI_CDS0742: fimbrial protein [K02650]
  VITFI_CDS2386: HupU protein [K23548; EC 1.12.99.6]
  VITFI_CDS2385: Hydrogen:quinone oxidoreductase quinone-reactive Ni/Fe-hydrogenase HupV [K23549; EC 1.12.99.6]
  VITFI_CDS2384: PAS domain-containing two-component system sensor histidine kinase [K19661; EC 2.7.13.3]
  VITFI_CDS2388: chemotaxis protein CheY [K19641]
  VITFI_CDS1841: uptake hydrogenase small subunit [K06282; EC 1.12.99.6]
  VITFI_CDS1842: Hydrogenase (acceptor) hydrogenase 2 large subunit [K06281; EC 1.12.99.6]
  VITFI_CDS1843: Ni/Fe hydrogenase [K03620]
  VITFI_CDS1337: Protein-glutamate O-methyltransferase [K13924; EC 2.1.1.80, 3.1.1.61]
  VITFI_CDS2606: Protein-glutamate O-methyltransferase [K13924; EC 2.1.1.80, 3.1.1.61]
  VITFI_CDS0861: hypothetical protein [K03406]
  VITFI_CDS1143: Histidine kinase chemotaxis protein CheA [K03407; EC 2.7.13.3]
  VITFI_CDS1142: transcriptional regulator [K03413]
  VITFI_CDS3070: chemotaxis protein [K02660]
  VITFI_CDS3071: chemotaxis protein CheW [K02659]
  VITFI_CDS3069: Protein-serine/threonine phosphatase [K06596]
  VITFI_CDS3073: chemotaxis protein CheY [K02657]
  VITFI_CDS3072: chemotaxis protein CheY [K02658]
  VITFI_CDS1202: PAS domain-containing two-component system sensor histidine kinase [K11711; EC 2.7.13.3]
  VITFI_CDS1446: PAS domain-containing two-component system sensor histidine kinase [K11711; EC 2.7.13.3]
  VITFI_CDS1201: LuxR family transcriptional regulator [K11712]
  VITFI_CDS1445: histidine kinase [K11712]
  VITFI_CDS1203: C4-dicarboxylate ABC transporter [K11688]
  VITFI_CDS1323: C4-dicarboxylate ABC transporter [K11688]
  VITFI_CDS2594: ABC transporter substrate-binding protein [K11688]
  VITFI_CDS2595: ABC transporter substrate-binding protein [K11688]
  VITFI_CDS3288: ABC transporter substrate-binding protein [K11688]
  VITFI_CDS3384: C4-dicarboxylate transporter [K11688]
  VITFI_CDS3385: hypothetical protein [K11688]
  VITFI_CDS3499: C4-dicarboxylate ABC transporter [K11688]
  VITFI_CDS1204: C4-dicarboxylate transport system permease small subunit [K11689]
  VITFI_CDS2592: C4-dicarboxylate ABC transporter substrate-binding protein [K11689]
  VITFI_CDS3286: C4-dicarboxylate ABC transporter permease [K11689]
  VITFI_CDS3386: hypothetical protein [K11689]
  VITFI_CDS3500: hypothetical protein [K11689]
  VITFI_CDS1205: C4-dicarboxylate ABC transporter permease [K11690]
  VITFI_CDS2593: C4-dicarboxylate ABC transporter [K11690]
  VITFI_CDS3287: dehydroascorbate transporter [K11690]
  VITFI_CDS3387: C4-dicarboxylate ABC transporter permease [K11690]
  VITFI_CDS3501: C4-dicarboxylate ABC transporter permease [K11690]
  VITFI_CDS3266: Fis family transcriptional regulator [K17061]
  VITFI_CDS3264: Amino acid ABC transporter ATPase [K10004; EC 7.4.2.1]
  VITFI_CDS3263: amino acid ABC transporter permease [K10002]
  VITFI_CDS3262: glutamate ABC transporter permease [K10003]
  VITFI_CDS3259: ABC transporter [K10001]
  VITFI_CDS3261: ABC transporter substrate-binding protein [K10001]
  VITFI_CDS3260: Glutamin-(asparagin-)ase [K05597; EC 3.5.1.38]
  VITFI_CDS0765: Crp/Fnr family transcription regulator [K10914]
  VITFI_CDS1161: Crp/Fnr family transcriptional regulator [K10914]
  VITFI_CDS3268: Crp/Fnr family transcriptional regulator [K10914]
  VITFI_CDS0177: ubiquinol-cytochrome c reductase iron-sulfur subunit [K00411; EC 7.1.1.8]
  VITFI_CDS0176: Cytochrome b [K00412]
  VITFI_CDS0175: cytochrome C [K00413]
  VITFI_CDS0600: cytochrome C [K08738]
  VITFI_CDS0902: cytochrome C552 [K08738]
  VITFI_CDS2557: cytochrome C [K08738]
  VITFI_CDS1889: cytochrome c oxidase, cbb3-type subunit I [K00404; EC 7.1.1.9]
  VITFI_CDS1890: Putative cytochrome oxidase subunit [K00405]
  VITFI_CDS1891: Cytochrome-c oxidase cytochrome oxidase [K00407]
  VITFI_CDS1892: Cytochrome-c oxidase cytochrome CBB3 [K00406]
  VITFI_CDS2921: channel protein TolC [K12340]
  VITFI_CDS0695: sugar transporter [K01991]
  VITFI_CDS1934: phosphotyrosine protein phosphatase [K25307; EC 3.1.3.48]
  VITFI_CDS0349: hypothetical protein [K01179; EC 3.2.1.4]
  VITFI_CDS2277: Endoglucanase precursor [K01179; EC 3.2.1.4]
  VITFI_CDS2301: Protein-serine/threonine phosphatase [K20974; EC 2.7.13.3]
